Organism: Lupinus albus
Source: MapMan bin assignment (PLAZA 5.0)

Component (2):
Lalb_Chr18g0046131 Lalb_Chr15g0077691

Component YIP4 (2):
Lalb_Chr12g0199351 Lalb_Chr07g0180421

Component YIP5 (2):
Lalb_Chr18g0045591, Lalb_Chr02g0148281

MapMan bin: Vesicle trafficking > exocytic trafficking > secretory vesicle trafficking > ECHIDNA-YIP trafficking complex
Identifier: 22.5.3.2
Parent bin: Vesicle trafficking > exocytic trafficking > secretory vesicle trafficking
Child terms with annotated genes: Vesicle trafficking > exocytic trafficking > secretory vesicle trafficking > ECHIDNA-YIP trafficking complex > component ECHIDNA (2); Vesicle trafficking > exocytic trafficking > secretory vesicle trafficking > ECHIDNA-YIP trafficking complex > component YIP4 (2); Vesicle trafficking > exocytic trafficking > secretory vesicle trafficking > ECHIDNA-YIP trafficking complex > component YIP5 (2)
